L-cysteine biosynthesis in Pelosinus propionicus DSM 13327

Class: Amino-acid biosynthesis. Proteins placed by automatic annotation (unreviewed entries).

Sub-pathway: L-cysteine from L-serine
Step 1 of 2: serine O-acetyltransferase (EC 2.3.1.30). Genes: SAMN04490355_10559 (A0A1I4NZH3)
  L-serine + acetyl-CoA = O-acetyl-L-serine + CoA [RHEA:24560]
Step 2 of 2: cysteine synthase (EC 2.5.1.47). Genes: SAMN04490355_100159 (A0A1I4GPI3), SAMN04490355_100178 (A0A1I4GQH2), SAMN04490355_101865 (A0A1I4KMC6)
  O-acetyl-L-serine + hydrogen sulfide = L-cysteine + acetate [RHEA:14829]
